# Toll-like receptor signaling pathway - Ostrinia furnacalis (Asian corn borer)
KEGG pathway ofu04620
Organism: Ostrinia furnacalis (Asian corn borer) (Eukaryotes > Animals > Insects > Lepidoptera)
The steps and any description are KEGG's general ones. This genome's genes are matched to them by orthology.
Class: Organismal Systems > Immune system

Interactions and regulation (reference wiring, genes placed by orthology)
  Mtl/RhoL/114365888 [RAC1] activates Pi3K92E/Pi3K21B.
  Pi3K92E/Pi3K21B indirectly activates Akt.
  Akt indirectly activates 114364869 [NFKB1]/114364871 [NFKB1].
  114351323 [MYD88]/114353912 [MYD88] activates 114365425 [FADD].
  114365425 [FADD] activates 114354995 [CASP8].
  114351323 [MYD88]/114353912 [MYD88] activates 114364070 [TRAF6].
  114364070 [TRAF6] activates Tak1.
  Tak1 activates IKKbeta, lic and Mkk4/hep by phosphorylation.
  IKKbeta phosphorylates cact.
  cact inhibits 114364869 [NFKB1]/114364871 [NFKB1].
  lic phosphorylates P38mapk.
  P38mapk activates kay/Jra.
  tab1/114359116 [MAP3K7IP1] binds Tab2 and Tak1.
  IKKbeta activates 114364869 [NFKB1]/114364871 [NFKB1].
  114364070 [TRAF6] activates Tak1.
  Dsor1 phosphorylates rl.
  rl activates kay/Jra.
  Traf-like activates IKKepsilon.

Genes
  Mtl (114360188): ras-related C3 botulinum toxin substrate 1 [K04392]
  RhoL (114363530): ras-like GTP-binding protein RhoL [K04392]
  114365888: ras-related protein Rac1 [K04392]
  Pi3K92E (114366083): phosphatidylinositol 4,5-bisphosphate 3-kinase catalytic subunit delta isoform [K00922; EC 2.7.1.153]
  Pi3K21B (114365514): phosphatidylinositol 3-kinase regulatory subunit gamma [K02649]
  Akt (114351987): RAC serine/threonine-protein kinase [K04456; EC 2.7.11.1]
  114350545: toll-interacting protein-like [K05402]
  114350546: toll-interacting protein-like [K05402]
  114351323: myeloid differentiation primary response protein MyD88-A [K04729]
  114353912: myeloid differentiation primary response protein MyD88-A-like isoform X1 [K04729]
  114365425: uncharacterized protein LOC114365425 [K02373]
  114354995: caspase-8 [K04398; EC 3.4.22.61]
  114364070: TNF receptor-associated factor 4-like [K03175; EC 2.3.2.27]
  114359116: TGF-beta-activated kinase 1 and MAP3K7-binding protein 1-like [K04403]
  tab1 (114359118): TGF-beta-activated kinase 1 and MAP3K7-binding protein 1-like [K04403]
  Tab2 (114355148): uncharacterized protein LOC114355148 [K04404]
  Tak1 (114362615): mitogen-activated protein kinase kinase kinase 7-like [K04427; EC 2.7.11.25]
  IKKbeta (114357143): inhibitor of nuclear factor kappa-B kinase subunit alpha [K07209; EC 2.7.11.10]
  cact (114349973): NF-kappa-B inhibitor cactus [K04734]
  114364869: nuclear factor NF-kappa-B p110 subunit-like isoform X1 [K02580]
  114364871: nuclear factor NF-kappa-B p105 subunit-like isoform X1 [K02580]
  Dsor1 (114362094): dual specificity mitogen-activated protein kinase kinase dSOR1 [K04368; EC 2.7.12.2]
  rl (114366530): mitogen-activated protein kinase 1 [K04371; EC 2.7.11.24]
  lic (114360674): dual specificity mitogen-activated protein kinase kinase 6 [K04432; EC 2.7.12.2]
  Mkk4 (114356790): dual specificity mitogen-activated protein kinase kinase 4 [K04430; EC 2.7.12.2]
  hep (114355322): dual specificity mitogen-activated protein kinase kinase 7-like [K04431; EC 2.7.12.2]
  P38mapk (114351925): mitogen-activated protein kinase p38b-like isoform X1 [K04441; EC 2.7.11.24]
  Jra (114364772): transcription factor AP-1 [K04448]
  kay (114360018): transcription factor kayak-like isoform X1 [K04379]
  IKKepsilon (114361757): serine/threonine-protein kinase TBK1 [K05410; EC 2.7.11.10]
  Traf-like (114363345): TNF receptor-associated factor 3 [K03174]
